glutathione biosynthesis

Organism: Boechera stricta
Source: BstrictaCyc enzyme list, placed on PMN pathways by enzyme name (computationally predicted pathway/genome database)

Identifier: GLUTATHIONESYN-PWY
Pathway class: Reductant Biosynthesis
Part of: γ-glutamyl cycle
Evidence in the reference record: experimental

Summary (from the reference record of this pathway):
General background: The tripeptide thiol glutathione (GSH; L-γ-glutamyl-L-cysteinylglycine) is ubiquitous in the vast majority of organisms. It is considered the most abundant low-molecular weight plant thiol reaching concentrations up to 2-3 mM in the cytoplasm [PMID 11489184]. In plants glutathione is linked to many processes, particularly to such involved in protection against a variety of environmental stresses [PMID 1530873]. Glutathione is an antioxidant that counteracts reactive oxygen species thus reducing oxidative stress. It is recognized as a major player in detoxifying xenobiotics [PMID 16665956] by forming less reactive or storage conjugates catalyzed by GHS S-transferases [PMID 15012285]. Glutathione has also been reported to detoxify air pollutants such as ozone and sulfur dioxide [PMID 16668420]. GHS is discussed as important storage form of reduced sulfur regulating inter-organ sulfur allocation and its biosynthesis seems to be coupled with the sulfate assimilation pathway (see sulfate reduction II (assimilatory)) [PMID 12481075]. Moreover, glutathione appears to act as signaling compound and its homeostasis is crucial for various pathways involved in cellular defense and sulfur metabolism [PMID 11997376]. Another main function of glutathione is to dispose supra-optimal concentrations of heavy metals such as cadmium that might affect enzyme functions and metabolic networks in plants. As a precursor for phytochelatin, the principal metal-binding agent in plants, glutathione is considered a vital component for the detoxification of heavy metals [PMID 16594069] [PMID 11402187]. About the pathway: The biosynthesis of glutathione is universally catalyzed in all organisms by two enzymes, glutamate-cysteine ligase [PMID 7937837] [PMID 15180996] regarded as the rate-limiting step of the pathway [PMID 1112810] and glutathione synthetase [PMID 8612643] [PMID 8914526] [PMID 15302873]. Those two steps comprise the conversion of L- glutamate, L-cysteine, glycine and 2 ATP to glutathione. The regulation of the plant enzymes is unlike those reported from other eucaryotes. For the glutamate-cysteine ligase a conformational change has been observed as means to modify enzyme activities in response to redox conditions. That differs from mammalian enzymes that regulate activity through a regulatory subunit of the enzyme [PMID 15180996].

Steps:
1. L-glutamate + L-cysteine + ATP => γ-L-glutamyl-L-cysteine + ADP + phosphate + H+ (EC 6.3.2.2; GLUTCYSLIG-RXN)
   no enzyme is linked to this step in the database
2. glycine + γ-L-glutamyl-L-cysteine + ATP => glutathione + ADP + phosphate + H+ (EC 6.3.2.3; GLUTATHIONE-SYN-RXN)
   enzyme: glutathione synthetase, encoded by Bostr.29827s0056

Genes (1): Bostr.29827s0056
